Degradation of flavonoids - Nonlabens sp. MB-3u-79
KEGG pathway nob00946
Organism: Nonlabens sp. MB-3u-79 (Prokaryotes > Bacteria > Bacteroidota > Nonlabens)
Projected from a reference pathway through KEGG orthologs, so not all of it need apply to this organism.
Class: Metabolism > Biosynthesis of other secondary metabolites

Reactions
- Daidzin => Daidzein. Daidzin + H2O <=> Daidzein + beta-D-Glucose (R13051, EC 3.2.1.21). Catalysed by beta-glucosidase: CW736_08110.
- Genistin => Genistein. Genistin + H2O <=> Genistein + beta-D-Glucose (R13052, EC 3.2.1.21). Catalysed by beta-glucosidase: CW736_08110.
- Isoquercitrin => Quercetin. Isoquercitrin + H2O <=> Quercetin + beta-D-Glucose (R13065, EC 3.2.1.21). Catalysed by beta-glucosidase: CW736_08110.
- Naringenin 7-O-beta-D-glucoside => Naringenin. Naringenin 7-O-beta-D-glucoside + H2O <=> Naringenin + beta-D-Glucose (R13081, EC 3.2.1.21). Catalysed by beta-glucosidase: CW736_08110.
